Lysosome - Erysipelothrix rhusiopathiae Fujisawa
KEGG pathway erh04142
Organism: Erysipelothrix rhusiopathiae Fujisawa (Prokaryotes > Bacteria > other Bacillota > Erysipelothrix)
Projected from a reference pathway through KEGG orthologs, so not all of it need apply to this organism.
Class: Cellular Processes > Transport and catabolism

Genes:
  ERH_0223: beta-N-acetylhexosaminidase [K12373; EC 3.2.1.52]
  ERH_0224: beta-N-acetylhexosaminidase [K12373; EC 3.2.1.52]
  ERH_0737: beta-N-acetylhexosaminidase [K12373; EC 3.2.1.52]
  nanH.1 (ERH_0299): neuraminidase [K01186; EC 3.2.1.18]
